Propanoate degradation in Alteromonas portus

Class: Organic acid metabolism. Proteins placed by automatic annotation (unreviewed entries).

Member: aconitate hydratase (EC 4.2.1.3); 2-methylisocitrate dehydratase (EC 4.2.1.99). Genes: acnB (E5672_00870, A0A4U0ZII5)
  citrate = D-threo-isocitrate [RHEA:10336]
  (2S,3R)-3-hydroxybutane-1,2,3-tricarboxylate = 2-methyl-cis-aconitate + H2O [RHEA:17941]
Member: methylisocitrate lyase (EC 4.1.3.30). Genes: prpB (E5672_09095, A0A4U0ZF48)
  (2S,3R)-3-hydroxybutane-1,2,3-tricarboxylate = pyruvate + succinate [RHEA:16809]
